Organism: Brucella pseudogrignonensis. Proteins placed by automatic annotation (unreviewed entries).

Member: glucose-6-phosphate isomerase (EC 5.3.1.9). Genes: pgi (CEV34_1884, A0A256GKT3)
  alpha-D-glucose 6-phosphate = beta-D-fructose 6-phosphate [RHEA:11816]
Member: triose-phosphate isomerase (EC 5.3.1.1). Genes: CEV34_5410 (A0A256G0I5), tpiA (CEV34_0166, A0A256GUB4)
  D-glyceraldehyde 3-phosphate = dihydroxyacetone phosphate [RHEA:18585]
Member: phosphoenolpyruvate carboxykinase (ATP) (EC 4.1.1.49). Genes: pckA (CEV34_1452, A0A1A9FQJ9)
  oxaloacetate + ATP = phosphoenolpyruvate + ADP + CO2 [RHEA:18617]
Member: pyruvate carboxylase (EC 6.4.1.1). Genes: pyc (CEV34_1020, A0A256GQR0)
  hydrogencarbonate + pyruvate + ATP = oxaloacetate + ADP + phosphate + H(+) [RHEA:20844]

Pathway: gluconeogenesis (carbohydrate biosynthesis) in Brucella pseudogrignonensis.
